Purine and Pyrimidine Biosynthesis in Borrelia hermsii HS1
Subsystem of EMBL GEMs Borrelia hermsii HS1, a genome-scale metabolic model of Borrelia hermsii HS1. It holds 11 reactions and 5 genes.
The model file names no subsystems; reactions are grouped by the subsystem or pathway that their identifiers have in BiGG, VMH, KEGG or MetaCyc, so a group may be only a fragment of its pathway.

1. Adenylosuccinate synthase (ADSS), EC 6.3.4.4
   L-Aspartate + GTP + IMP → N6-(1,2-Dicarboxyethyl)-AMP + GDP + 2 H+ + Phosphate  (cytosol)
   Genes: K9R62_RS07285 [WP_012422187_1]

2. Adenylsuccinate lyase (ADSL1r), EC 4.3.2.2
   N6-(1,2-Dicarboxyethyl)-AMP ⇌ AMP + Fumarate  (cytosol)
   Genes: K9R62_RS07290 [WP_012422188_1]

3. Adenylosuccinate lyase (ADSL2r), EC 4.3.2.2
   (S)-2-[5-Amino-1-(5-phospho-D-ribosyl)imidazole-4-carboxamido]succinate ⇌ 5-Amino-1-(5-Phospho-D-ribosyl)imidazole-4-carboxamide + Fumarate  (cytosol)
   Genes: K9R62_RS07290 [WP_012422188_1]

4. Phosphoribosylaminoimidazolecarboxamide formyltransferase (AICART), EC 2.1.2.3
   10-Formyltetrahydrofolate + 5-Amino-1-(5-Phospho-D-ribosyl)imidazole-4-carboxamide ⇌ 5-Formamido-1-(5-phospho-D-ribosyl)imidazole-4-carboxamide + 5,6,7,8-Tetrahydrofolate  (cytosol)

5. IMP cyclohydrolase (IMPC), EC 3.5.4.10
   H2O + IMP ⇌ 5-Formamido-1-(5-phospho-D-ribosyl)imidazole-4-carboxamide  (cytosol)

6. Aminoimidazole riboside kinase (AIRSK)
   ATP + Aminoimidazole-riboside → ADP + 5-amino-1-(5-phospho-D-ribosyl)imidazole + H+  (cytosol)

7. CTP synthase (glutamine) (CTPS2), EC 6.3.4.2
   ATP + L-Glutamine + H2O + UTP → ADP + CTP + L-Glutamate + 2 H+ + Phosphate  (cytosol)
   Genes: WP_043924462.1

8. IMP dehydrogenase (IMPD), EC 1.1.1.205
   H2O + IMP + NAD+ → H+ + NADH + Xanthosine 5'-phosphate  (cytosol)
   Genes: guaB [WP_062706016_1]

9. GMP synthase (GMPS), EC 6.3.5.2
   ATP + Ammonium + Xanthosine 5'-phosphate → AMP + GMP + 2 H+ + Diphosphate  (cytosol)
   Genes: guaA [WP_062706012_1]

10. GMP synthase (GMPS2), EC 6.3.5.2
   ATP + L-Glutamine + H2O + Xanthosine 5'-phosphate → AMP + L-Glutamate + GMP + 2 H+ + Diphosphate  (cytosol)
   Genes: guaA [WP_062706012_1]

11. Phosphoribosylaminoimidazolesuccinocarboxamide synthase (PRASCSi), EC 6.3.2.6
   5-amino-1-(5-phospho-D-ribosyl)imidazole-4-carboxylate + L-Aspartate + ATP → (S)-2-[5-Amino-1-(5-phospho-D-ribosyl)imidazole-4-carboxamido]succinate + ADP + H+ + Phosphate  (cytosol)

Genes: K9R62_RS07290, K9R62_RS07285, WP_043924462.1, guaA, guaB